Brassinosteroid biosynthesis - Momordica charantia (bitter melon)
KEGG pathway mcha00905
Organism: Momordica charantia (bitter melon) (Eukaryotes > Plants > Eudicots > Cucumber family)
Projected from a reference pathway through KEGG orthologs, so not all of it need apply to this organism.
Class: Metabolism > Metabolism of terpenoids and polyketides

Brassinosteroids are a group of plant steroid hormones that regulate growth and development. More than fifty naturally occurring brassinosteroids have been identified in a wide range of plant species. The most abundant and widely occurring brassinosteroids are C28 steroids, and among them brassinolide (BL) is the most biologically active. Plants have multiple pathways for biosynthesis of BL, which are derived from the steroid biosynthetic pathway. Two pathways from campestanol to castasterone (CS), C6 oxidation and the late-C6 oxidation pathways, operate in many plants. Another branching pathway, the early-C22 oxidation pathway, was demonstrated using a brassinosteroid-deficient mutant of Arabidopsis thaliana. Recently, a new shortcut pathway from campesterol to 6-deoxotyphasterol was demonstrated by a functional analysis of cytochrome P450 monooxygenases responsible for brassinosteroid biosynthesis. Thus, at least four pathways are involved in the biosynthesis of CS, and CS is further metabolized to BL by lactonization of the B ring.

## Castasterone biosynthesis, plants, campesterol => castasterone (module M00371, complete in this genome)
(1) Campesterol => 22alpha-Hydroxy-campesterol. Campesterol + Oxygen + [Reduced NADPH---hemoprotein reductase] <=> 22alpha-Hydroxy-campesterol + [Oxidized NADPH---hemoprotein reductase] + H2O (R07445, EC 1.14.14.178). Catalysed by steroid 22S-hydroxylase: DWF4 (111008332); steroid 22S-hydroxylase: CYP724A1 (111006083).
(2) 22alpha-Hydroxy-campesterol => (22S)-22-Hydroxycampest-4-en-3-one. 22alpha-Hydroxy-campesterol + [Reduced NADPH---hemoprotein reductase] + Oxygen <=> (22S)-22-Hydroxycampest-4-en-3-one + [Oxidized NADPH---hemoprotein reductase] + 2 H2O (R07446, EC 1.14.19.79). Catalysed by 3beta,22alpha-dihydroxysteroid 3-dehydrogenase: CPD (111023728).
(3) (22S)-22-Hydroxycampest-4-en-3-one => 22alpha-Hydroxy-5alpha-campestan-3-one. (22S)-22-Hydroxycampest-4-en-3-one + NADPH + H+ <=> 22alpha-Hydroxy-5alpha-campestan-3-one + NADP+ (R07447, EC 1.3.1.22). Catalysed by steroid 5-alpha-reductase: DET2 (111015065).
(4) 22alpha-Hydroxy-5alpha-campestan-3-one => 3-Dehydro-6-deoxoteasterone. 22alpha-Hydroxy-5alpha-campestan-3-one + [Reduced NADPH---hemoprotein reductase] + Oxygen <=> 3-Dehydro-6-deoxoteasterone + [Oxidized NADPH---hemoprotein reductase] + H2O (R07791, EC 1.14.14.147). Catalysed by 3-epi-6-deoxocathasterone 23-monooxygenase: ROT3 (111005423); 3-epi-6-deoxocathasterone 23-monooxygenase: 111016959.
(5) 3-Dehydro-6-deoxoteasterone <=> 6-Deoxotyphasterol. Reaction R07473. No gene is listed for this step.
(6) 6-Deoxotyphasterol => 6-Deoxocastasterone. 6-Deoxotyphasterol + NADPH + H+ + Oxygen <=> 6-Deoxocastasterone + NADP+ + H2O (R07474, EC 1.14.-.-). Catalysed by typhasterol/6-deoxotyphasterol 2alpha-hydroxylase: 111018796, 111020252.
(7) 6-Deoxocastasterone => 6alpha-Hydroxycastasterone. 6-Deoxocastasterone + Oxygen + [Reduced NADPH---hemoprotein reductase] <=> 6alpha-Hydroxycastasterone + H2O + [Oxidized NADPH---hemoprotein reductase] (R07450, EC 1.14.14.179). Catalysed by brassinosteroid 6-oxygenase: 111006661.
(8) 6alpha-Hydroxycastasterone => Castasterone. 6alpha-Hydroxycastasterone + Oxygen + [Reduced NADPH---hemoprotein reductase] <=> Castasterone + 2 H2O + [Oxidized NADPH---hemoprotein reductase] (R07451, EC 1.14.14.179). Catalysed by brassinosteroid 6-oxygenase: 111006661.

## Further reactions
- Campest-4-en-3-one => 5alpha-Campestan-3-one. Campest-4-en-3-one + NADPH + H+ <=> 5alpha-Campestan-3-one + NADP+ (R07429, EC 1.3.1.22). Catalysed by steroid 5-alpha-reductase: DET2.
- 5alpha-Campestan-3-one => 22alpha-Hydroxy-5alpha-campestan-3-one. 5alpha-Campestan-3-one + Oxygen + [Reduced NADPH---hemoprotein reductase] <=> 22alpha-Hydroxy-5alpha-campestan-3-one + [Oxidized NADPH---hemoprotein reductase] + H2O (R07453, EC 1.14.14.178). Catalysed by steroid 22S-hydroxylase: DWF4; steroid 22S-hydroxylase: CYP724A1.
- 6-Deoxocathasterone => 6-Deoxoteasterone. 6-Deoxocathasterone + Oxygen <=> 6-Deoxoteasterone + H2O (R07448, EC 1.14.-.-). Catalysed by 3-epi-6-deoxocathasterone 23-monooxygenase: ROT3; 3-epi-6-deoxocathasterone 23-monooxygenase: 111016959.
- 3-Dehydro-6-deoxoteasterone => 3-Dehydroteasterone. 3-Dehydro-6-deoxoteasterone + 2 Oxygen + 2 [Reduced NADPH---hemoprotein reductase] <=> 3-Dehydroteasterone + 3 H2O + 2 [Oxidized NADPH---hemoprotein reductase] (R07457, EC 1.14.14.179). Catalysed by brassinosteroid 6-oxygenase: 111006661.
- Typhasterol => Castasterone. Typhasterol + NADPH + H+ + Oxygen <=> Castasterone + NADP+ + H2O (R07470, EC 1.14.-.-). Catalysed by typhasterol/6-deoxotyphasterol 2alpha-hydroxylase: 111018796, 111020252.
- Brassinolide <=> 26-Hydroxybrassinolide (R09762, EC 1.14.-.-). Catalysed by PHYB activation tagged suppressor 1: BAS1 (111013005).
- Castasterone <=> 26-Hydroxycastasterone (R09761, EC 1.14.-.-). Catalysed by PHYB activation tagged suppressor 1: BAS1.
- 6-Deoxoteasterone => Teasterone. 6-Deoxoteasterone + 2 Oxygen + 2 [Reduced NADPH---hemoprotein reductase] <=> Teasterone + 3 H2O + 2 [Oxidized NADPH---hemoprotein reductase] (R07455, EC 1.14.14.179). Catalysed by brassinosteroid 6-oxygenase: 111006661.
- 6-Deoxoteasterone <=> 3-Dehydro-6-deoxoteasterone. 6-Deoxoteasterone + [Reduced NADPH---hemoprotein reductase] + Oxygen <=> 3-Dehydro-6-deoxoteasterone + [Oxidized NADPH---hemoprotein reductase] + 2 H2O (R12965, EC 1.14.19.79). Catalysed by 3beta,22alpha-dihydroxysteroid 3-dehydrogenase: CPD.
- 3-epi-6-Deoxocathasterone => 6-Deoxotyphasterol. 3-epi-6-Deoxocathasterone + [Reduced NADPH---hemoprotein reductase] + Oxygen <=> 6-Deoxotyphasterol + [Oxidized NADPH---hemoprotein reductase] + H2O (R07792, EC 1.14.14.147). Catalysed by 3-epi-6-deoxocathasterone 23-monooxygenase: ROT3; 3-epi-6-deoxocathasterone 23-monooxygenase: 111016959.
- 6-Deoxotyphasterol => Typhasterol. 6-Deoxotyphasterol + 2 Oxygen + 2 [Reduced NADPH---hemoprotein reductase] <=> Typhasterol + 3 H2O + 2 [Oxidized NADPH---hemoprotein reductase] (R07458, EC 1.14.14.179). Catalysed by brassinosteroid 6-oxygenase: 111006661.
- Campestanol => 6-Deoxocathasterone. Campestanol + Oxygen + [Reduced NADPH---hemoprotein reductase] <=> 6-Deoxocathasterone + [Oxidized NADPH---hemoprotein reductase] + H2O (R07454, EC 1.14.14.178). Catalysed by steroid 22S-hydroxylase: DWF4; steroid 22S-hydroxylase: CYP724A1.
- 6-Oxocampestanol => Cathasterone. 6-Oxocampestanol + Oxygen + NADPH <=> Cathasterone + NADP+ + H2O (R07430, EC 1.14.13.-). Catalysed by steroid 22S-hydroxylase: DWF4.
- Cathasterone => Teasterone. Cathasterone + Oxygen + Reduced acceptor <=> Teasterone + H2O + Acceptor (R07431, EC 1.14.-.-). Catalysed by 3-epi-6-deoxocathasterone 23-monooxygenase: ROT3; 3-epi-6-deoxocathasterone 23-monooxygenase: 111016959.
- Campest-4-en-3-one => (22S)-22-Hydroxycampest-4-en-3-one. Campest-4-en-3-one + Oxygen + [Reduced NADPH---hemoprotein reductase] <=> (22S)-22-Hydroxycampest-4-en-3-one + [Oxidized NADPH---hemoprotein reductase] + H2O (R07452, EC 1.14.14.178). Catalysed by steroid 22S-hydroxylase: DWF4; steroid 22S-hydroxylase: CYP724A1.
- (22S)-22-Hydroxycampest-4-en-3-one => (22R,23R)-22,23-Dihydroxy-campest-4-en-3-one. (22S)-22-Hydroxycampest-4-en-3-one + [Reduced NADPH---hemoprotein reductase] + Oxygen <=> (22R,23R)-22,23-Dihydroxy-campest-4-en-3-one + [Oxidized NADPH---hemoprotein reductase] + H2O (R07787, EC 1.14.14.147). Catalysed by 3-epi-6-deoxocathasterone 23-monooxygenase: ROT3; 3-epi-6-deoxocathasterone 23-monooxygenase: 111016959.
- 22alpha-Hydroxy-campesterol => (22R,23R)-22,23-Dihydroxycampesterol. 22alpha-Hydroxy-campesterol + [Reduced NADPH---hemoprotein reductase] + Oxygen <=> (22R,23R)-22,23-Dihydroxycampesterol + [Oxidized NADPH---hemoprotein reductase] + H2O (R07786, EC 1.14.14.147). Catalysed by 3-epi-6-deoxocathasterone 23-monooxygenase: ROT3; 3-epi-6-deoxocathasterone 23-monooxygenase: 111016959.

## Modules complete in this genome
- Castasterone biosynthesis, plants, campesterol => castasterone (M00371)
